Organism: Ovis aries

Ligands in cell-cell communication lists:
ANGPTL4: listed by ConnectomeDB2025; inferred from the human pair; PMID 21841165

Receptor: CLDN5